# Peptidoglycan biosynthesis - Limosilactobacillus reuteri SD2112
KEGG pathway lru00550
Organism: Limosilactobacillus reuteri SD2112 (Prokaryotes > Bacteria > Bacilli > Limosilactobacillus)
Projected from a reference pathway through KEGG orthologs, so not all of it need apply to this organism.
Class: Metabolism > Glycan biosynthesis and metabolism

Peptidoglycan is a macromolecule made of long aminosugar strands cross-linked by short peptides. It forms the cell wall in bacteria surrounding the cytoplasmic membrane. The glycan strands are typically comprised of repeating N-acetylglucosamine (GlcNAc) and N-acetylmuramic acid (MurNAc) disaccharides. Each MurNAc is linked to a peptide of three to five amino acid residues. Disaccharide subunits are first assembled on the cytoplasmic side of the bacterial membrane on a polyisoprenoid anchor (lipid I and II). Polymerization of disaccharide subunits by transglycosylases and cross-linking of glycan strands by transpeptidases occur on the other side of the membrane. Bacterial cell wall biosynthesis inhibitors form a major class of antibiotics.

Reactions
UDP-N-acetyl-alpha-D-glucosamine => UDP-N-acetyl-3-(1-carboxyvinyl)-D-glucosamine. Phosphoenolpyruvate + UDP-N-acetyl-alpha-D-glucosamine <=> UDP-N-acetyl-3-(1-carboxyvinyl)-D-glucosamine + Orthophosphate (R00660, EC 2.5.1.7). Catalysed by UDP-N-acetylglucosamine 1-carboxyvinyltransferase: murA (HMPREF0538_21411), murA (HMPREF0538_21690).
UDP-N-acetyl-3-(1-carboxyvinyl)-D-glucosamine => UDP-N-acetylmuramate. UDP-N-acetylmuramate + NAD+ <=> UDP-N-acetyl-3-(1-carboxyvinyl)-D-glucosamine + NADH + H+ (R03191, EC 1.3.1.98). Catalysed by UDP-N-acetylmuramate dehydrogenase: murB (HMPREF0538_21624).
UDP-N-acetylmuramate => UDP-N-acetylmuramoyl-L-alanine. ATP + UDP-N-acetylmuramate + L-Alanine <=> ADP + Orthophosphate + UDP-N-acetylmuramoyl-L-alanine (R03193, EC 6.3.2.8). Catalysed by UDP-N-acetylmuramate--alanine ligase: murC (HMPREF0538_20265).
UDP-N-acetylmuramoyl-L-alanine => UDP-N-acetylmuramoyl-L-alanyl-D-glutamate. ATP + UDP-N-acetylmuramoyl-L-alanine + D-Glutamate <=> ADP + Orthophosphate + UDP-N-acetylmuramoyl-L-alanyl-D-glutamate (R02783, EC 6.3.2.9). Catalysed by UDP-N-acetylmuramoylalanine--D-glutamate ligase: murD (HMPREF0538_21832).
UDP-N-acetylmuramoyl-L-alanyl-gamma-D-glutamyl-L-lysine + D-Alanyl-D-alanine => UDPMurNAc(oyl-L-Ala-D-gamma-Glu-L-Lys-D-Ala-D-Ala). ATP + UDP-N-acetylmuramoyl-L-alanyl-gamma-D-glutamyl-L-lysine + D-Alanyl-D-alanine <=> ADP + Orthophosphate + UDPMurNAc(oyl-L-Ala-D-gamma-Glu-L-Lys-D-Ala-D-Ala) (R04573, EC 6.3.2.10). Catalysed by UDP-N-acetylmuramoyl-tripeptide--D-alanyl-D-alanine ligase: murF (HMPREF0538_21424).
UDPMurNAc(oyl-L-Ala-D-gamma-Glu-L-Lys-D-Ala-D-Ala) + di-trans,poly-cis-Undecaprenyl phosphate => MurAc(oyl-L-Ala-D-gamma-Glu-L-Lys-D-Ala-D-Ala)-diphospho-undecaprenol. UDPMurNAc(oyl-L-Ala-D-gamma-Glu-L-Lys-D-Ala-D-Ala) + di-trans,poly-cis-Undecaprenyl phosphate <=> UMP + MurAc(oyl-L-Ala-D-gamma-Glu-L-Lys-D-Ala-D-Ala)-diphospho-undecaprenol (R05629, EC 2.7.8.13). Catalysed by phospho-N-acetylmuramoyl-pentapeptide-transferase: mraY (HMPREF0538_21831).
MurAc(oyl-L-Ala-D-gamma-Glu-L-Lys-D-Ala-D-Ala)-diphospho-undecaprenol => Undecaprenyl-diphospho-N-acetylmuramoyl-(N-acetylglucosamine)-L-alanyl-gamma-D-glutamyl-L-lysyl-D-alanyl-D-alanine. MurAc(oyl-L-Ala-D-gamma-Glu-L-Lys-D-Ala-D-Ala)-diphospho-undecaprenol + UDP-N-acetyl-alpha-D-glucosamine <=> Undecaprenyl-diphospho-N-acetylmuramoyl-(N-acetylglucosamine)-L-alanyl-gamma-D-glutamyl-L-lysyl-D-alanyl-D-alanine + UDP (R05662, EC 2.4.1.227). Catalysed by UDP-N-acetylglucosamine--N-acetylmuramyl-(pentapeptide) pyrophosphoryl-undecaprenol N-acetylglucosamine transferase: murG (HMPREF0538_21833).
Undecaprenyl-diphospho-N-acetylmuramoyl-(N-acetylglucosamine)-L-alanyl-gamma-D-glutamyl-L-lysyl-D-alanyl-D-alanine => Undecaprenyl-diphospho-N-acetylmuramoyl-(N-acetylglucosamine)-L-alanyl-D-isoglutaminyl-L-lysyl-D-alanyl-D-alanine. ATP + Undecaprenyl-diphospho-N-acetylmuramoyl-(N-acetylglucosamine)-L-alanyl-gamma-D-glutamyl-L-lysyl-D-alanyl-D-alanine + Ammonia <=> ADP + Orthophosphate + Undecaprenyl-diphospho-N-acetylmuramoyl-(N-acetylglucosamine)-L-alanyl-D-isoglutaminyl-L-lysyl-D-alanyl-D-alanine (R05030, EC 6.3.5.13). Catalysed by lipid II isoglutaminyl synthase (glutamine-hydrolysing): HMPREF0538_21669; lipid II isoglutaminyl synthase (glutamine-hydrolysing): HMPREF0538_21670.
UDP-N-acetylmuramoyl-L-alanyl-D-glutamate => UDP-N-acetylmuramoyl-L-alanyl-gamma-D-glutamyl-meso-2,6-diaminopimelate. ATP + UDP-N-acetylmuramoyl-L-alanyl-D-glutamate + meso-2,6-Diaminoheptanedioate <=> ADP + Orthophosphate + UDP-N-acetylmuramoyl-L-alanyl-gamma-D-glutamyl-meso-2,6-diaminopimelate (R02788, EC 6.3.2.13). Catalysed by UDP-N-acetylmuramoyl-L-alanyl-D-glutamate--2,6-diaminopimelate ligase: murE (HMPREF0538_21144).
UDP-N-acetylmuramoyl-L-alanyl-gamma-D-glutamyl-meso-2,6-diaminopimelate + D-Alanyl-D-alanine => UDP-N-acetylmuramoyl-L-alanyl-D-glutamyl-6-carboxy-L-lysyl-D-alanyl-D-alanine. ATP + UDP-N-acetylmuramoyl-L-alanyl-gamma-D-glutamyl-meso-2,6-diaminopimelate + D-Alanyl-D-alanine <=> ADP + Orthophosphate + UDP-N-acetylmuramoyl-L-alanyl-D-glutamyl-6-carboxy-L-lysyl-D-alanyl-D-alanine (R04617, EC 6.3.2.10). Catalysed by UDP-N-acetylmuramoyl-tripeptide--D-alanyl-D-alanine ligase: murF.
UDP-N-acetylmuramoyl-L-alanyl-D-glutamyl-6-carboxy-L-lysyl-D-alanyl-D-alanine + di-trans,poly-cis-Undecaprenyl phosphate => Undecaprenyl-diphospho-N-acetylmuramoyl-L-alanyl-D-glutamyl-meso-2,6-diaminopimeloyl-D-alanyl-D-alanine. UDP-N-acetylmuramoyl-L-alanyl-D-glutamyl-6-carboxy-L-lysyl-D-alanyl-D-alanine + di-trans,poly-cis-Undecaprenyl phosphate <=> UMP + Undecaprenyl-diphospho-N-acetylmuramoyl-L-alanyl-D-glutamyl-meso-2,6-diaminopimeloyl-D-alanyl-D-alanine (R05630, EC 2.7.8.13). Catalysed by phospho-N-acetylmuramoyl-pentapeptide-transferase: mraY.
Undecaprenyl-diphospho-N-acetylmuramoyl-L-alanyl-D-glutamyl-meso-2,6-diaminopimeloyl-D-alanyl-D-alanine => Undecaprenyl-diphospho-N-acetylmuramoyl-(N-acetylglucosamine)-L-alanyl-D-glutamyl-meso-2,6-diaminopimeloyl-D-alanyl-D-alanine. Undecaprenyl-diphospho-N-acetylmuramoyl-L-alanyl-D-glutamyl-meso-2,6-diaminopimeloyl-D-alanyl-D-alanine + UDP-N-acetyl-alpha-D-glucosamine <=> Undecaprenyl-diphospho-N-acetylmuramoyl-(N-acetylglucosamine)-L-alanyl-D-glutamyl-meso-2,6-diaminopimeloyl-D-alanyl-D-alanine + UDP (R05032, EC 2.4.1.227). Catalysed by UDP-N-acetylglucosamine--N-acetylmuramyl-(pentapeptide) pyrophosphoryl-undecaprenol N-acetylglucosamine transferase: murG.
UDP-N-acetyl-3-(1-carboxyvinyl)-D-glucosamine => UDP-N-acetylmuramate. UDP-N-acetylmuramate + NADP+ <=> UDP-N-acetyl-3-(1-carboxyvinyl)-D-glucosamine + NADPH + H+ (R03192, EC 1.3.1.98). Catalysed by UDP-N-acetylmuramate dehydrogenase: murB.
D-Alanine <=> D-Alanyl-D-alanine. ATP + 2 D-Alanine <=> ADP + Orthophosphate + D-Alanyl-D-alanine (R01150, EC 6.3.2.4). Catalysed by D-alanine-D-alanine ligase: HMPREF0538_21700.
di-trans,poly-cis-Undecaprenol => di-trans,poly-cis-Undecaprenyl phosphate. ATP + di-trans,poly-cis-Undecaprenol <=> ADP + di-trans,poly-cis-Undecaprenyl phosphate (R05626, EC 2.7.1.66). Catalysed by undecaprenol kinase: dgkA (HMPREF0538_21992).
trans,trans-Farnesyl diphosphate => di-trans,poly-cis-Undecaprenyl diphosphate. trans,trans-Farnesyl diphosphate + 8 Isopentenyl diphosphate <=> di-trans,poly-cis-Undecaprenyl diphosphate + 8 Diphosphate (R06447, EC 2.5.1.31). Catalysed by undecaprenyl diphosphate synthase: uppS (HMPREF0538_21943).

Other genes on the map
HMPREF0538_22189: penicillin-binding protein, 1A family [K05366; EC 2.4.99.28, 3.4.16.4]
HMPREF0538_20282: penicillin-binding protein, 1A family [K12555; EC 2.4.99.28, 3.4.16.4]
HMPREF0538_21885: Tat pathway signal sequence domain protein [K03588; EC 2.4.99.28]
HMPREF0538_21694: cell cycle protein, FtsW/RodA/SpoVE family [K05837; EC 2.4.99.28]
HMPREF0538_21830: putative penicillin-binding protein 2B [K08724]
HMPREF0538_20221: penicillin-binding protein, transpeptidase domain protein [K21465]
HMPREF0538_20671: serine-type D-Ala-D-Ala carboxypeptidase [K07258; EC 3.4.16.4]
